A KEGG organism pathway
Organism: Rickettsia japonica (Prokaryotes > Bacteria > Alphaproteobacteria > Rickettsia)
The steps and any description are KEGG's general ones. This genome's genes are matched to them by orthology.

Reactions
  L-Tyrosine <=> 3-(4-Hydroxyphenyl)pyruvate. L-Tyrosine + 2-Oxoglutarate <=> 3-(4-Hydroxyphenyl)pyruvate + L-Glutamate (R00734, EC 2.6.1.1). Catalysed by aspartate aminotransferase: aatA (RJP_0091).
  Succinate semialdehyde => Succinate. Succinate semialdehyde + NAD+ + H2O <=> Succinate + NADH + H+ (R00713, EC 1.2.1.16). Catalysed by succinate-semialdehyde dehydrogenase / glutarate-semialdehyde dehydrogenase: gabD (RJP_0484).
  Succinate semialdehyde => Succinate. Succinate semialdehyde + NADP+ + H2O <=> Succinate + NADPH + H+ (R00714, EC 1.2.1.16, 1.2.1.79). Catalysed by succinate-semialdehyde dehydrogenase / glutarate-semialdehyde dehydrogenase: gabD.

The pathway described above: Tyrosine metabolism - Rickettsia japonica
KEGG pathway rja00350
Class: Metabolism > Amino acid metabolism
